Organism: Fragaria vesca subsp. Vesca
Source: Fvesca_vescaCyc enzyme list, placed on PMN pathways by enzyme name (computationally predicted pathway/genome database)

Reactions in order:
1. chorismate + L-glutamine => H+ + anthranilate + L-glutamate + pyruvate (EC 4.1.3.27)
   enzyme: anthranilate synthase, encoded by FvH4_7g24230, FvH4_3g33930, FvH4_3g38350, FvH4_3g39381, FvH4_3g39390, FvH4_4g33060
2. anthranilate + 5-phospho-α-D-ribose 1-diphosphate => N-(5-phosphoribosyl)-anthranilate + diphosphate (EC 2.4.2.18)
   enzyme: anthranilate phosphoribosyl transferase, encoded by FvH4_4g25910, FvH4_5g05490
3. N-(5-phosphoribosyl)-anthranilate => 1-(2-carboxyphenylamino)-1-deoxy-D-ribulose 5-phosphate (EC 5.3.1.24)
   enzyme: phosphoribosylanthranilate isomerase, encoded by FvH4_7g24571, FvH4_4g21980
4. H+ + 1-(2-carboxyphenylamino)-1-deoxy-D-ribulose 5-phosphate => (1S,2R)-1-C-(indol-3-yl)glycerol 3-phosphate + CO2 + H2O (EC 4.1.1.48)
   enzyme: indole-3-glycerol phosphate synthase, encoded by FvH4_6g40500
5. (1S,2R)-1-C-(indol-3-yl)glycerol 3-phosphate => indole + D-glyceraldehyde 3-phosphate (EC 4.1.2.8)
   enzyme: indoleglycerol phosphate aldolase, encoded by FvH4_2g22570, FvH4_6g10820, FvH4_6g10830
6. L-serine + indole => L-tryptophan + H2O (EC 4.2.1.122)
   enzyme: tryptophan synthase, encoded by FvH4_2g15220, FvH4_2g15230, FvH4_6g45680, FvH4_2g22570, FvH4_3g22100, FvH4_6g10820, FvH4_6g10830

Genes (18): FvH4_7g24230, FvH4_3g33930, FvH4_3g38350, FvH4_3g39381, FvH4_3g39390, FvH4_4g33060, FvH4_4g25910, FvH4_5g05490, FvH4_7g24571, FvH4_4g21980, FvH4_6g40500, FvH4_2g22570, FvH4_6g10820, FvH4_6g10830, FvH4_2g15220, FvH4_2g15230, FvH4_6g45680, FvH4_3g22100

The pathway described above is: L-tryptophan biosynthesis

Identifier: TRPSYN-PWY
Pathway class: L-tryptophan Biosynthesis
Linked pathways: L-serine -> L-serine biosynthesis I; L-glutamine -> L-glutamine biosynthesis I; 5-phospho-α-D-ribose 1-diphosphate -> PRPP biosynthesis
Evidence in the reference record: experimental

Summary (from the reference record of this pathway):
Tryptophan is an essential amino acid. It is synthesized by plants and microbes. The tryptophan biosynthesis pathway in plants is essentially the same as it occurs in microbes[PMID 7640526]. The primary role of the pathway in microbes is to supply tryptophan for protein biosynthesis. In contrast, plants also use the pathway to provide precursors for the synthesis of plant hormone auxin and plant secondary metabolites including glucosinolates and alkaloids. Like its counterpart in microbes, the plant enzyme, anthranilate synthase, catalyzing the first step of the pathway is feed-back regulated by the end product tryptophan[PMID 7972519]. Interestingly, naturally occurring feedback-insensitive anthranilate synthase has been reported in a few plants[PMID 9625706, 16989878]. Expression of the Arabidopsis anthranilate synthase genes is induced by wounding and pathogen infection[PMID 8400875]. The pathway occurs in the chloroplast[PMID 7890741].
